# Starch and sucrose metabolism - Diaphorobacter ruginosibacter
KEGG pathway drg00500
Organism: Diaphorobacter ruginosibacter (Prokaryotes > Bacteria > Betaproteobacteria > Diaphorobacter)
Projected from a reference pathway through KEGG orthologs, so not all of it need apply to this organism.
Only part of this genome's gene assignments is listed here.
Class: Metabolism > Carbohydrate metabolism

Reactions:
D-Glucose 1-phosphate => UDP-glucose. UTP + D-Glucose 1-phosphate <=> Diphosphate + UDP-glucose (R00289, EC 2.7.7.9). Catalysed by UTP--glucose-1-phosphate uridylyltransferase: galU (H9K76_06460).
D-Glucose 6-phosphate <=> D-Fructose 6-phosphate (R00771, EC 5.3.1.9). Catalysed by glucose-6-phosphate isomerase: pgi (H9K76_03620).
UDP-glucose + D-Glucose 6-phosphate => alpha,alpha'-Trehalose 6-phosphate. UDP-glucose + alpha-D-Glucose 6-phosphate <=> UDP + alpha,alpha'-Trehalose 6-phosphate (R02737, EC 2.4.1.15). Catalysed by trehalose 6-phosphate synthase: otsA (H9K76_02575).
alpha,alpha'-Trehalose 6-phosphate => alpha,alpha-Trehalose. alpha,alpha'-Trehalose 6-phosphate + H2O <=> alpha,alpha-Trehalose + Orthophosphate (R02778, EC 3.1.3.12). Catalysed by trehalose 6-phosphate phosphatase: otsB (H9K76_02585).
Cellobiose => D-Glucose. Cellobiose + H2O <=> 2 D-Glucose (R00306, EC 3.2.1.21). Catalysed by beta-glucosidase: H9K76_18040.
Cellodextrin => Cellobiose + D-Glucose. Cellodextrin + (n-2) H2O <=> (n-2) D-Glucose + Cellobiose (R02887, EC 3.2.1.21). Catalysed by beta-glucosidase: H9K76_18040.
beta-D-Glucoside => D-Glucose. beta-D-Glucoside + H2O <=> D-Glucose + ROH (R03527, EC 3.2.1.21). Catalysed by beta-glucosidase: H9K76_18040.
